Brevundimonas vesicularis ADH2-360

Carbohydrate-active enzymes of this genome, by CAZy family (locus or protein name [GenBank protein]).
Taxonomy ID: 41276
Lineage: cellular organisms; Bacteria; Pseudomonadati; Pseudomonadota; Alphaproteobacteria; Caulobacterales; Caulobacteraceae; Brevundimonas
Glycoside Hydrolases (GH) in 39 proteins; GlycosylTransferases (GT) in 38 proteins; Polysaccharide Lyases (PL) in 4 proteins; Carbohydrate Esterases (CE) in 5 proteins; Carbohydrate-Binding Modules (CBM) in 3 proteins

GH3
  LG306_08585 (NagZ) [XKG73432.1]
  LG306_14205 [XKG74466.1]
  LG306_16205 [XKG74843.1]
  LG306_15400 [XKG74696.1]
GH5
  LG306_14320 [XKG74489.1]
GH8
  LG306_12770 [XKG74198.1]
GH10
  LG306_15215 [XKG74661.1]
GH13
  LG306_14825 [XKG74584.1]
  LG306_14830 [XKG74585.1]
GH15
  LG306_14850 [XKG74589.1]
  LG306_04275 [XKG75674.1]
  LG306_14355 [XKG74496.1]
GH19
  LG306_13735 [XKG74377.1]
GH20
  LG306_00530 [XKG74985.1]
GH23
  LG306_06380 [XKG76082.1]
  LG306_10600 [XKG73805.1]
  LG306_16985 [XKG76550.1]
  LG306_05255 [XKG75863.1]
  LG306_12935 [XKG74225.1]
GH24
  LG306_12690 [XKG74185.1]
GH26
  LG306_14290 [XKG74483.1]
GH28
  LG306_14505 (fragment) [XKG76496.1]
GH29
  LG306_14215 [XKG74468.1]
GH31
  LG306_14230 [XKG74471.1]
GH35
  LG306_14235 [XKG74472.1]
GH39
  LG306_14195 [XKG76493.1]
GH43+CBM91
  LG306_05730 [XKG75956.1]
GH51
  LG306_14300 [XKG74485.1]
GH74
  LG306_14210 [XKG74467.1]
GH97
  LG306_14285 [XKG74482.1]
  LG306_14840 [XKG74587.1]
GH102
  LG306_03055 [XKG75451.1]
GH103
  LG306_08875 [XKG73488.1]
GH105
  LG306_14515 [XKG74523.1]
GH144
  LG306_09265 [XKG73560.1]
GH171
  LG306_11805 [XKG74021.1]
GH176
  LG306_06715 [XKG76143.1]
GHnc
  LG306_14960 [XKG74611.1]
  LG306_08300 [XKG73381.1]
GT2
  LG306_10920 [XKG73865.1]
  LG306_12790 (BcsA) [XKG74202.1]
  LG306_14620 (MdoH) [XKG74543.1]
  LG306_10945 [XKG73870.1]
  LG306_11980 [XKG74052.1]
  LG306_10575 [XKG73800.1]
  LG306_07830 [XKG76347.1]
  LG306_11975 [XKG74051.1]
  LG306_01445 [XKG75151.1]
GT4
  LG306_06265 [XKG76059.1]
  LG306_02550 [XKG75359.1]
  LG306_11705 [XKG74003.1]
  LG306_03530 [XKG75539.1]
  LG306_07850 [XKG76351.1]
  LG306_03480 [XKG75530.1]
  LG306_02540 [XKG75357.1]
  LG306_10915 [XKG73864.1]
  LG306_03565 [XKG75546.1]
  LG306_04260 [XKG75671.1]
  LG306_07845 [XKG76350.1]
  LG306_07840 [XKG76349.1]
  LG306_02530 [XKG75355.1]
  LG306_06720 [XKG76440.1]
GT9
  LG306_04710 [XKG75758.1]
  LG306_08520 [XKG73422.1]
GT19
  LG306_11460 (LpxB) [XKG73958.1]
GT20
  LG306_04280 [XKG75675.1]
GT26
  LG306_15490 [XKG74713.1]
GT28
  LG306_06665 (MurG) [XKG76133.1]
GT30
  LG306_08770 [XKG73467.1]
GT51
  LG306_11840 [XKG76476.1]
  LG306_00310 [XKG74945.1]
  LG306_03340 (MtgA) [XKG75505.1]
GT107+GT107
  LG306_06450 [XKG76095.1]
GT119
  LG306_06660 [XKG76132.1]
  LG306_10155 (RodA) [XKG73726.1]
GTnc
  LG306_03520 [XKG75537.1]
  LG306_03525 [XKG75538.1]
PL10
  LG306_05720 (PelA) [XKG75954.1]
  LG306_14500 (PelA) [XKG74522.1]
  LG306_12845 [XKG74211.1]
PL22
  LG306_14570 [XKG74534.1]
CE2
  LG306_14305 [XKG74486.1]
CE9
  LG306_00550 (NagA) [XKG74989.1]
CE11
  LG306_06775 (LpxC) [XKG76153.1]
CE20
  LG306_14295 [XKG74484.1]
  LG306_14225 [XKG74470.1]
CBM32
  LG306_09285 [XKG73564.1]
CBM85
  LG306_14220 [XKG74469.1]